Organism: Coffea canephora
Source: MapMan bin assignment (PLAZA 5.0)

Genes assigned to this bin (1):
- Cc06_g15670

MapMan bin: Cytoskeleton organisation > microtubular network > microtubule Tubulin heterodimer formation > gamma-Tubulin Ring Complex (gamma-TuRC) > component GCP3
Identifier: 20.1.2.1.3
Parent bin: Cytoskeleton organisation > microtubular network > microtubule Tubulin heterodimer formation > gamma-Tubulin Ring Complex (gamma-TuRC)
